Organism: Anthoceros agrestis
Source: MapMan bin assignment (PLAZA 5.0)

Genes assigned to this bin (1):
- AagrBONN_evm.TU.Sc2ySwM_117.912

MapMan bin: Protein biosynthesis > translation initiation > Pre-Initiation Complex (PIC) module > eIF3 mRNA-to-PIC binding complex > component eIF3k
Identifier: 17.4.1.3.11
Parent bin: Protein biosynthesis > translation initiation > Pre-Initiation Complex (PIC) module > eIF3 mRNA-to-PIC binding complex
